# Pyrimidine metabolism - Brachybacterium faecium
KEGG pathway bfa00240
Organism: Brachybacterium faecium (Prokaryotes > Bacteria > Actinomycetota > Brachybacterium)
Derived from the reference map by orthology, which does not show that the pathway is active here.
Class: Metabolism > Nucleotide metabolism

Pyrimidine deoxyribonucleotide biosynthesis, UDP => dTTP (module M00938, complete in this genome):
1. UDP => dUDP. dUDP + Thioredoxin disulfide + H2O <=> Thioredoxin + UDP (R02018, EC 1.17.4.1). Catalysed by ribonucleoside-diphosphate reductase alpha chain: Bfae_24910; ribonucleoside-diphosphate reductase beta chain: Bfae_24870, Bfae_28100.
2. dUDP <=> dUTP. ATP + dUDP <=> ADP + dUTP (R02331, EC 2.7.4.6). Catalysed by nucleoside-diphosphate kinase: Bfae_09920.
3. dUTP => dUMP. dUTP + H2O <=> dUMP + Diphosphate (R02100, EC 3.6.1.23). Catalysed by dUTP diphosphatase: Bfae_14500.
4. dUMP => dTMP. dUMP + 5,10-Methylenetetrahydrofolate <=> Dihydrofolate + dTMP (R02101, EC 2.1.1.45). Catalysed by thymidylate synthase: Bfae_29370.
5. dTMP => dTDP. ATP + dTMP <=> ADP + dTDP (R02094, EC 2.7.4.9). Catalysed by dTMP kinase: Bfae_26170.
6. dTDP <=> dTTP. ATP + dTDP <=> ADP + dTTP (R02093, EC 2.7.4.6). Catalysed by nucleoside-diphosphate kinase: Bfae_09920.

Pyrimidine ribonucleotide biosynthesis, UMP => UDP/UTP,CDP/CTP (module M00052, complete in this genome):
1. UMP <=> UDP. ATP + UMP <=> ADP + UDP (R00158, EC 2.7.4.22). Catalysed by uridylate kinase: Bfae_10140.
2. UDP <=> UTP. ATP + UDP <=> ADP + UTP (R00156, EC 2.7.4.6). Catalysed by nucleoside-diphosphate kinase: Bfae_09920.
3. UTP => CTP. ATP + UTP + Ammonia <=> ADP + Orthophosphate + CTP (R00571, EC 6.3.4.2). Catalysed by CTP synthase: Bfae_13730. Alternatively: ATP + UTP + L-Glutamine + H2O <=> ADP + Orthophosphate + CTP + L-Glutamate (R00573, EC 6.3.4.2). Catalysed by CTP synthase: Bfae_13730.
4. CTP <=> CDP. ATP + CDP <=> ADP + CTP (R00570, EC 2.7.4.6). Catalysed by nucleoside-diphosphate kinase: Bfae_09920.

Deoxyribonucleotide biosynthesis, ADP/GDP/CDP/UDP => dATP/dGTP/dCTP/dUTP (module M00053, complete in this genome):
1. ADP => dADP. dADP + Thioredoxin disulfide + H2O <=> Thioredoxin + ADP (R02017, EC 1.17.4.1). Catalysed by ribonucleoside-diphosphate reductase alpha chain: Bfae_24910; ribonucleoside-diphosphate reductase beta chain: Bfae_24870, Bfae_28100.
2. dADP => dATP. ATP + dADP <=> ADP + dATP (R01137, EC 2.7.4.6). Catalysed by nucleoside-diphosphate kinase: Bfae_09920.
3. New starting compound: GDP => dGDP. dGDP + Thioredoxin disulfide + H2O <=> GDP + Thioredoxin (R02019, EC 1.17.4.1). Catalysed by ribonucleoside-diphosphate reductase alpha chain: Bfae_24910; ribonucleoside-diphosphate reductase beta chain: Bfae_24870, Bfae_28100.
4. dGDP => dGTP. ATP + dGDP <=> ADP + dGTP (R01857, EC 2.7.4.6). Catalysed by nucleoside-diphosphate kinase: Bfae_09920.
5. New starting compound: CDP => dCDP. dCDP + Thioredoxin disulfide + H2O <=> Thioredoxin + CDP (R02024, EC 1.17.4.1). Catalysed by ribonucleoside-diphosphate reductase alpha chain: Bfae_24910; ribonucleoside-diphosphate reductase beta chain: Bfae_24870, Bfae_28100.
6. dCDP <=> dCTP. ATP + dCDP <=> ADP + dCTP (R02326, EC 2.7.4.6). Catalysed by nucleoside-diphosphate kinase: Bfae_09920.
7. New starting compound: UDP => dUDP. Reaction R02018 (Bfae_24910, Bfae_24870, Bfae_28100), as in step 1 of module M00938.
8. dUDP <=> dUTP. Reaction R02331 (Bfae_09920), as in step 2 of module M00938.

De novo pyrimidine biosynthesis, glutamine (+ PRPP) => UMP (module M00051, partly present):
1. L-Glutamine => Carbamoyl phosphate. 2 ATP + L-Glutamine + HCO3- + H2O <=> 2 ADP + Orthophosphate + L-Glutamate + Carbamoyl phosphate (R00575, EC 6.3.5.5). Catalysed by carbamoyl-phosphate synthase large subunit: Bfae_14770; carbamoyl-phosphate synthase small subunit: Bfae_14760.
2. Carbamoyl phosphate => N-Carbamoyl-L-aspartate. Carbamoyl phosphate + L-Aspartate <=> Orthophosphate + N-Carbamoyl-L-aspartate (R01397, EC 2.1.3.2). Catalysed by aspartate carbamoyltransferase catalytic subunit: Bfae_14730.
3. N-Carbamoyl-L-aspartate <=> (S)-Dihydroorotate. (S)-Dihydroorotate + H2O <=> N-Carbamoyl-L-aspartate (R01993, EC 3.5.2.3). Catalysed by dihydroorotase: Bfae_14740.
4. (S)-Dihydroorotate <=> Orotate. (S)-Dihydroorotate + Quinone <=> Orotate + Hydroquinone (R01868, EC 1.3.5.2). Catalysed by dihydroorotate dehydrogenase: Bfae_16390.
5. Orotate + 5-Phospho-alpha-D-ribose 1-diphosphate <=> Orotidine 5'-phosphate. Orotidine 5'-phosphate + Diphosphate <=> Orotate + 5-Phospho-alpha-D-ribose 1-diphosphate (R01870, EC 2.4.2.10). Catalysed by orotate phosphoribosyltransferase: Bfae_25780.
6. Orotidine 5'-phosphate => UMP. Orotidine 5'-phosphate <=> UMP + CO2 (R00965, EC 4.1.1.23). Catalysed by orotidine-5'-phosphate decarboxylase: Bfae_14780.

Further reactions:
* Uracil => UMP. UMP + Diphosphate <=> Uracil + 5-Phospho-alpha-D-ribose 1-diphosphate (R00966, EC 2.4.2.9). Catalysed by uracil phosphoribosyltransferase: Bfae_03330; pyrimidine operon attenuation protein / uracil phosphoribosyltransferase: Bfae_14720.
* UMP => Uridine. UMP + H2O <=> Uridine + Orthophosphate (R00963, EC 3.1.3.5). Catalysed by 5'-nucleotidase: Bfae_27420; 5'-nucleotidase: Bfae_15000.
* Uridine => UMP. ATP + Uridine <=> ADP + UMP (R00964, EC 2.7.1.48). Catalysed by uridine kinase: Bfae_21220.
* Uridine => UMP. UTP + Uridine <=> UDP + UMP (R00967). Catalysed by uridine kinase: Bfae_21220.
* Uridine => UMP. GTP + Uridine <=> GDP + UMP (R00968, EC 2.7.1.48). Catalysed by uridine kinase: Bfae_21220.
* Uridine => UMP. ITP + Uridine <=> IDP + UMP (R00970). Catalysed by uridine kinase: Bfae_21220.
* Uridine => UMP. dGTP + Uridine <=> dGDP + UMP (R01880). Catalysed by uridine kinase: Bfae_21220.
* Uridine => UMP. dTTP + Uridine <=> dTDP + UMP (R02097). Catalysed by uridine kinase: Bfae_21220.
* Uridine => UMP. dCTP + Uridine <=> dCDP + UMP (R02327). Catalysed by uridine kinase: Bfae_21220.
* Uridine => UMP. dUTP + Uridine <=> dUDP + UMP (R02332). Catalysed by uridine kinase: Bfae_21220.
* dUMP => dUDP. ATP + dUMP <=> ADP + dUDP (R02098, EC 2.7.4.9). Catalysed by dTMP kinase: Bfae_26170.
* dUMP => Deoxyuridine. dUMP + H2O <=> Deoxyuridine + Orthophosphate (R02102, EC 3.1.3.5). Catalysed by 5'-nucleotidase: Bfae_27420; 5'-nucleotidase: Bfae_15000.
* Deoxyuridine => dUMP. ATP + Deoxyuridine <=> ADP + dUMP (R02099, EC 2.7.1.21). Catalysed by thymidine kinase: Bfae_17490, Bfae_22350.
* Deoxyuridine <=> Uracil. Deoxyuridine + Orthophosphate <=> Uracil + 2-Deoxy-D-ribose 1-phosphate (R02484, EC 2.4.2.4). Catalysed by thymidine phosphorylase: Bfae_21230.
* dTMP => Thymidine. dTMP + H2O <=> Thymidine + Orthophosphate (R01569, EC 3.1.3.5). Catalysed by 5'-nucleotidase: Bfae_27420; 5'-nucleotidase: Bfae_15000.
* Thymidine => dTMP. ATP + Thymidine <=> ADP + dTMP (R01567, EC 2.7.1.21). Catalysed by thymidine kinase: Bfae_17490, Bfae_22350.
* Thymidine <=> Thymine + 2-Deoxy-D-ribose 1-phosphate. Thymidine + Orthophosphate <=> Thymine + 2-Deoxy-D-ribose 1-phosphate (R01570, EC 2.4.2.4). Catalysed by thymidine phosphorylase: Bfae_21230.
* dTTP => dTMP. dTTP + H2O <=> dTMP + Diphosphate (R11323, EC 3.6.1.-). Catalysed by nucleoside triphosphate pyrophosphatase: Bfae_21150.
* UTP => UMP. UTP + H2O <=> UMP + Diphosphate (R00662, EC 3.6.1.-). Catalysed by nucleoside triphosphate pyrophosphatase: Bfae_21150.
* CTP => CMP. CTP + H2O <=> CMP + Diphosphate (R00515, EC 3.6.1.-). Catalysed by nucleoside triphosphate pyrophosphatase: Bfae_21150.
* Cytosine => Uracil. Cytosine + H2O <=> Uracil + Ammonia (R00974, EC 3.5.4.1). Catalysed by cytosine/creatinine deaminase: Bfae_00990.
* Cytidine => CMP. ATP + Cytidine <=> ADP + CMP (R00513, EC 2.7.1.48). Catalysed by uridine kinase: Bfae_21220.
* CMP => Cytidine. CMP + H2O <=> Cytidine + Orthophosphate (R00511, EC 3.1.3.5). Catalysed by 5'-nucleotidase: Bfae_27420; 5'-nucleotidase: Bfae_15000.
* Cytidine => CMP. UTP + Cytidine <=> UDP + CMP (R00516). Catalysed by uridine kinase: Bfae_21220.
* dCMP => Deoxycytidine. dCMP + H2O <=> Deoxycytidine + Orthophosphate (R01664, EC 3.1.3.5). Catalysed by 5'-nucleotidase: Bfae_27420; 5'-nucleotidase: Bfae_15000.
* 2'-Deoxy-5-hydroxymethylcytidine-5'-diphosphate => 2'-Deoxy-5-hydroxymethylcytidine-5'-triphosphate. 2'-Deoxy-5-hydroxymethylcytidine-5'-diphosphate + ATP <=> 2'-Deoxy-5-hydroxymethylcytidine-5'-triphosphate + ADP (R00139, EC 2.7.4.6). Catalysed by nucleoside-diphosphate kinase: Bfae_09920.
* Deoxycytidine => Deoxyuridine. Deoxycytidine + H2O <=> Deoxyuridine + Ammonia (R02485, EC 3.5.4.5). Catalysed by cytidine deaminase: Bfae_21240.
* dCTP => dUTP. dCTP + H2O <=> dUTP + Ammonia (R02325, EC 3.5.4.13). Catalysed by dCTP deaminase: Bfae_25230.
* Cytidine => CMP. GTP + Cytidine <=> GDP + CMP (R00517, EC 2.7.1.48). Catalysed by uridine kinase: Bfae_21220.
* Cytidine => CMP. dATP + Cytidine <=> dADP + CMP (R01548). Catalysed by uridine kinase: Bfae_21220.
* Cytidine => Uridine. Cytidine + H2O <=> Uridine + Ammonia (R01878, EC 3.5.4.5). Catalysed by cytidine deaminase: Bfae_21240.
* Cytidine => CMP. dGTP + Cytidine <=> dGDP + CMP (R02091). Catalysed by uridine kinase: Bfae_21220.
* Cytidine => CMP. dCTP + Cytidine <=> dCDP + CMP (R02371). Catalysed by uridine kinase: Bfae_21220.
* Cytidine => CMP. dUTP + Cytidine <=> dUDP + CMP (R02372). Catalysed by uridine kinase: Bfae_21220.
* 5-Methylcytosine => Thymine. 5-Methylcytosine + H2O <=> Thymine + Ammonia (R01411, EC 3.5.4.1). Catalysed by cytosine/creatinine deaminase: Bfae_00990.

Modules complete in this genome:
* Pyrimidine ribonucleotide biosynthesis, UMP => UDP/UTP,CDP/CTP (M00052)
* Deoxyribonucleotide biosynthesis, ADP/GDP/CDP/UDP => dATP/dGTP/dCTP/dUTP (M00053)
* Pyrimidine deoxyribonucleotide biosynthesis, UDP => dTTP (M00938)
